Glycolysis / Gluconeogenesis in unclassified Lachnospiraceae (metagenomic species pangenome msp_1149)
Subsystem of Gut microbiome atlas model msp_1149, a genome-scale metabolic model of unclassified Lachnospiraceae (metagenomic species pangenome msp_1149). It holds 15 reactions.
The model file names no subsystems; reactions are grouped by the subsystem or pathway that their identifiers have in BiGG, VMH, KEGG or MetaCyc, so a group may be only a fragment of its pathway.

reaction | equation | compartment | EC | gene rule | PMID
Acetate:CoA ligase (AMP-forming) | ATP + CoA + Acetate + H+ => PPi + AMP + Acetyl-CoA | cytosol | 6.2.1.1 | - | -
ATP:oxaloacetate carboxy-lyase (transphosphorylating) | ATP + Oxaloacetate + H+ => ADP + CO2 + Phosphoenolpyruvate | cytosol | 4.1.1.49 | - | -
ATP:pyruvate O2-phosphotransferase | ADP + Phosphoenolpyruvate => ATP + Pyruvate | cytosol | 2.7.1.40 | - | -
pyruvate:thiamin diphosphate acetaldehydetransferase | Pyruvate + TPP + H+ => CO2 + 2-Hydroxyethyl-ThPP | cytosol | 1.2.4.1, 2.2.1.6, 4.1.1.1 | - | -
pyruvate:ferredoxin 2-oxidoreductase (CoA-acetylating) | CoA + Pyruvate + 2 Oxidizedferredoxin => CO2 + Acetyl-CoA + 2 H+ + 2 Reducedferredoxin | cytosol | 1.2.7.1 | - | -
2-Phospho-D-glycerate hydro-lyase | 2-Phospho-D-glycerate <=> H2O + Phosphoenolpyruvate | cytosol | 4.2.1.11 | - | -
alpha-D-Glucose 1-phosphate 1,6-phosphomutase | Glucose-1-phosphate <=> D-glucose-6-phosphate | cytosol | 5.4.2.2, 5.4.2.5 | - | -
alpha-D-Glucose 6-phosphate ketol-isomerase | D-glucose-6-phosphate <=> beta-D-Glucose 6-phosphate | cytosol | 5.1.3.15, 5.3.1.9 | - | -
beta-D-Glucose 6-phosphate ketol-isomerase | beta-D-Glucose 6-phosphate <=> D-fructose-6-phosphate | cytosol | 5.3.1.9 | - | -
D-Glyceraldehyde-3-phosphate ketol-isomerase | Glyceraldehyde3-phosphate <=> Glycerone-phosphate | cytosol | 5.3.1.1 | - | -
D-Glyceraldehyde-3-phosphate:NAD+ oxidoreductase(phosphorylating) | NAD + Phosphate + Glyceraldehyde3-phosphate <=> NADH + 1,3-Bisphospho-D-glycerate | cytosol | 1.2.1.12, 1.2.1.13, 1.2.1.59 | - | -
ATP:3-phospho-D-glycerate 1-phosphotransferase | ADP + 1,3-Bisphospho-D-glycerate => ATP + H+ + 3-Phosphoglycerate | cytosol | 2.7.2.3 | - | -
2-Phospho-D-glycerate 2,3-phosphomutase | 2-Phospho-D-glycerate <=> 3-Phosphoglycerate | cytosol | 5.4.2.1, 5.4.2.4 | - | -
alpha-D-Glucose 1-epimerase | D-Glucose <=> beta-D-Glucose | cytosol | 5.1.3.3 | - | -
ATP:D-glucose 6-phosphotransferase | ATP + beta-D-Glucose => ADP + beta-D-Glucose 6-phosphate | cytosol | 2.7.1.1, 2.7.1.2 | - | -